Organism: Gossypium hirsutum
Source: MapMan bin assignment (PLAZA 5.0)

Genes assigned to this bin (1):
- Gohir.D10G209000

MapMan bin: RNA processing > RNA chaperone activities > RNA chaperone (RZ1)
Identifier: 16.7.2
Parent bin: RNA processing > RNA chaperone activities
